A KEGG organism pathway
Organism: Methanofollis aquaemaris (Prokaryotes > Archaea > Methanobacteriota > Methanofollis)
The steps and any description are KEGG's general ones. This genome's genes are matched to them by orthology.

Reaction sequence 1 (genes listed for only part of it):
1. alpha-D-Glucose => alpha-D-Glucose 6-phosphate. ATP + alpha-D-Glucose <=> ADP + alpha-D-Glucose 6-phosphate (R01786, EC 2.7.1.2). Catalysed by glucokinase: RJ40_06965.
2. alpha-D-Glucose 6-phosphate <=> D-Fructose 6-phosphate (R13199, EC 5.3.1.9). Catalysed by glucose-6-phosphate isomerase, archaeal: RJ40_09165.
3. D-Fructose 6-phosphate => D-Fructose 1,6-bisphosphate. Reaction R00756 or R05805. No gene is listed for this step.
4. D-Fructose 1,6-bisphosphate <=> Glycerone phosphate + D-Glyceraldehyde 3-phosphate (R01068, EC 4.1.2.13). Catalysed by fructose-bisphosphate aldolase / 6-deoxy-5-ketofructose 1-phosphate synthase: RJ40_00525; fructose-bisphosphate aldolase / 2-amino-3,7-dideoxy-D-threo-hept-6-ulosonate synthase: RJ40_08670, RJ40_08675.
5. Glycerone phosphate <=> D-Glyceraldehyde 3-phosphate. D-Glyceraldehyde 3-phosphate <=> Glycerone phosphate (R01015, EC 5.3.1.1). Catalysed by triosephosphate isomerase (TIM): tpiA (RJ40_12555).
6. D-Glyceraldehyde 3-phosphate <=> 3-Phospho-D-glyceroyl phosphate. D-Glyceraldehyde 3-phosphate + Orthophosphate + NAD+ <=> 3-Phospho-D-glyceroyl phosphate + NADH + H+ (R01061, EC 1.2.1.59). Catalysed by glyceraldehyde-3-phosphate dehydrogenase (NAD(P)+) (phosphorylating): RJ40_07945. Alternatively: D-Glyceraldehyde 3-phosphate + Orthophosphate + NADP+ <=> 3-Phospho-D-glyceroyl phosphate + NADPH + H+ (R01063, EC 1.2.1.59). Catalysed by glyceraldehyde-3-phosphate dehydrogenase (NAD(P)+) (phosphorylating): RJ40_07945.
7. 3-Phospho-D-glyceroyl phosphate <=> 3-Phospho-D-glycerate. ATP + 3-Phospho-D-glycerate <=> ADP + 3-Phospho-D-glyceroyl phosphate (R01512, EC 2.7.2.3). Catalysed by phosphoglycerate kinase: RJ40_09110.
8. 3-Phospho-D-glycerate <=> 2-Phospho-D-glycerate. 2-Phospho-D-glycerate <=> 3-Phospho-D-glycerate (R01518, EC 5.4.2.11, 5.4.2.12). Catalysed by 2,3-bisphosphoglycerate-dependent phosphoglycerate mutase: RJ40_11125; 2,3-bisphosphoglycerate-independent phosphoglycerate mutase: RJ40_10850.
9. 2-Phospho-D-glycerate <=> Phosphoenolpyruvate. 2-Phospho-D-glycerate <=> Phosphoenolpyruvate + H2O (R00658, EC 4.2.1.11). Catalysed by enolase 1/2/3: RJ40_01320, RJ40_09580.
10. Phosphoenolpyruvate => Pyruvate. Reaction R00200. No gene is listed for this step.

Further reactions:
* D-Fructose 1,6-bisphosphate => D-Fructose 6-phosphate. D-Fructose 1,6-bisphosphate + H2O <=> D-Fructose 6-phosphate + Orthophosphate (R00762, EC 3.1.3.11). Catalysed by fructose-1,6-bisphosphatase I: RJ40_00530.
* Pyruvate <=> Acetyl-CoA. 2 Reduced ferredoxin + Acetyl-CoA + CO2 + 2 H+ <=> 2 Oxidized ferredoxin + Pyruvate + CoA (R01196, EC 1.2.7.1, 1.2.7.11). Catalysed by pyruvate ferredoxin oxidoreductase alpha subunit: porA (RJ40_10880), porA (RJ40_07295); pyruvate ferredoxin oxidoreductase beta subunit: RJ40_07290, RJ40_10885; pyruvate ferredoxin oxidoreductase delta subunit: RJ40_07305, RJ40_10875; pyruvate ferredoxin oxidoreductase gamma subunit: RJ40_10870; 2-oxoglutarate/2-oxoacid ferredoxin oxidoreductase subunit alpha: RJ40_11675, RJ40_04455; 2-oxoglutarate/2-oxoacid ferredoxin oxidoreductase subunit beta: RJ40_04460, RJ40_11670; 2-oxoisovalerate/pyruvate ferredoxin oxidoreductase gamma subunit: RJ40_07300.
* Enzyme N6-(dihydrolipoyl)lysine <=> Enzyme N6-(lipoyl)lysine. Enzyme N6-(dihydrolipoyl)lysine + NAD+ <=> Enzyme N6-(lipoyl)lysine + NADH + H+ (R07618, EC 1.8.1.4). Catalysed by dihydrolipoyl dehydrogenase: RJ40_09140.
* beta-D-Glucose => beta-D-Glucose 6-phosphate. ATP + beta-D-Glucose <=> ADP + beta-D-Glucose 6-phosphate (R01600, EC 2.7.1.2). Catalysed by glucokinase: RJ40_06965.
* alpha-D-Glucose 6-phosphate <=> beta-D-Glucose 6-phosphate (R02739, EC 5.3.1.9). Catalysed by glucose-6-phosphate isomerase, archaeal: RJ40_09165.
* alpha-D-Glucose 6-phosphate <=> beta-D-Fructose 6-phosphate (R02740, EC 5.3.1.9). Catalysed by glucose-6-phosphate isomerase, archaeal: RJ40_09165.
* Pyruvate <=> Phosphoenolpyruvate. ATP + Pyruvate + H2O <=> AMP + Phosphoenolpyruvate + Orthophosphate (R00199, EC 2.7.9.2). Catalysed by pyruvate, water dikinase: RJ40_09390.
* Acetate => Acetyl-CoA. ATP + Acetate + CoA <=> AMP + Diphosphate + Acetyl-CoA (R00235, EC 6.2.1.1). Catalysed by acetyl-CoA synthetase: RJ40_01265, RJ40_01270, acs (RJ40_03495), acs (RJ40_08345).
* Ethanol <=> Acetaldehyde. Ethanol + NAD+ <=> Acetaldehyde + NADH + H+ (R00754, EC 1.1.1.1). Catalysed by alcohol dehydrogenase: RJ40_08525, RJ40_08560.
* D-Glucose 1-phosphate <=> alpha-D-Glucose 6-phosphate (R00959, EC 5.4.2.2). Catalysed by phosphomannomutase / phosphoglucomutase: glmM (RJ40_11220).

Compounds on the reference map, across all species:
Pyruvate; Acetyl-CoA; D-Glucose; Acetate; Oxaloacetate; Thiamin diphosphate; Phosphoenolpyruvate; Acetaldehyde; D-Fructose 6-phosphate; D-Glucose 1-phosphate; Glycerone phosphate; D-Glyceraldehyde 3-phosphate; (S)-Lactate; 3-Phospho-D-glycerate; beta-D-Glucose; 3-Phospho-D-glyceroyl phosphate; alpha-D-Glucose; D-Fructose 1,6-bisphosphate; Ethanol; 2-Phospho-D-glycerate; alpha-D-Glucose 6-phosphate; 2,3-Bisphospho-D-glycerate; beta-D-Glucose 6-phosphate; Salicin; 2-(alpha-Hydroxyethyl)thiamine diphosphate; Arbutin; Arbutin 6-phosphate; Salicin 6-phosphate; Enzyme N6-(lipoyl)lysine; Enzyme N6-(dihydrolipoyl)lysine; [Dihydrolipoyllysine-residue acetyltransferase] S-acetyldihydrolipoyllysine

Name of this pathway: Glycolysis / Gluconeogenesis - Methanofollis aquaemaris
KEGG pathway maqe00010
Class: Metabolism > Carbohydrate metabolism

Glycolysis is the process of converting glucose into pyruvate and generating small amounts of ATP (energy) and NADH (reducing power). It is a central pathway that produces important precursor metabolites: six-carbon compounds of glucose-6P and fructose-6P and three-carbon compounds of glycerone-P, glyceraldehyde-3P, glycerate-3P, phosphoenolpyruvate, and pyruvate. Acetyl-CoA, another important precursor metabolite, is produced by oxidative decarboxylation of pyruvate. When the enzyme genes of this pathway are examined in completely sequenced genomes, the reaction steps of three-carbon compounds from glycerone-P to pyruvate form a conserved core module, which is found in almost all organisms and which sometimes contains operon structures in bacterial genomes. Gluconeogenesis is a synthesis pathway of glucose from noncarbohydrate precursors. It is essentially a reversal of glycolysis with minor variations of alternative paths.

Modules complete in this genome:
* Pyruvate oxidation, pyruvate => acetyl-CoA (M00307)

Related pathways:
* Citrate cycle (TCA cycle); Pentose phosphate pathway; Starch and sucrose metabolism; Pyruvate metabolism; Propanoate metabolism; Carbon fixation by Calvin cycle
